Organism: Desulforamulus hydrothermalis Lam5 = DSM 18033. Proteins placed by automatic annotation (unreviewed entries).

Member: tRNA-guanosine(34) preQ1 transglycosylase (EC 2.4.2.29). Genes: tgt (DESHY_110169, K8DXH1)
  7-aminomethyl-7-carbaguanine + guanosine(34) in tRNA = 7-aminomethyl-7-carbaguanosine(34) in tRNA + guanine [RHEA:24104]
Member: S-adenosylmethionine:tRNA ribosyltransferase-isomerase (EC 2.4.99.17). Genes: queA (DESHY_110170, K8EEM4)
  7-aminomethyl-7-carbaguanosine(34) in tRNA + S-adenosyl-L-methionine = epoxyqueuosine(34) in tRNA + adenine + L-methionine + 2 H(+) [RHEA:32155]
Member: epoxyqueuosine reductase (EC 1.17.99.6). Genes: queH (DESHY_110172, K8E6X4)
  epoxyqueuosine(34) in tRNA + AH2 = queuosine(34) in tRNA + A + H2O [RHEA:32159]

Pathway: tRNA-queuosine biosynthesis (trna modification) in Desulforamulus hydrothermalis Lam5 = DSM 18033.
